IMP biosynthesis via de novo pathway in Nitrobacter hamburgensis X14

Class: Purine metabolism. Proteins placed by automatic annotation (unreviewed entries).

Sub-pathway: IMP from 5-formamido-1-(5-phospho-D-ribosyl)imidazole-4-carboxamide
Step 1 of 1: IMP cyclohydrolase (EC 3.5.4.10); phosphoribosylaminoimidazolecarboxamide formyltransferase (EC 2.1.2.3). Genes: purH (Nham_0195, Q1QRQ1)
  IMP + H2O = 5-formamido-1-(5-phospho-D-ribosyl)imidazole-4-carboxamide [RHEA:18445]
  (6R)-10-formyltetrahydrofolate + 5-amino-1-(5-phospho-beta-D-ribosyl)imidazole-4-carboxamide = 5-formamido-1-(5-phospho-D-ribosyl)imidazole-4-carboxamide + (6S)-5,6,7,8-tetrahydrofolate [RHEA:22192]

Sub-pathway: N(1)-(5-phospho-D-ribosyl)glycinamide from 5-phospho-alpha-D-ribose 1-diphosphate
Step 1 of 2: amidophosphoribosyltransferase (EC 2.4.2.14). Genes: purF (Nham_2293, Q1QL12)
  5-phospho-beta-D-ribosylamine + L-glutamate + diphosphate = 5-phospho-alpha-D-ribose 1-diphosphate + L-glutamine + H2O [RHEA:14905]
Step 2 of 2: phosphoribosylamine--glycine ligase (EC 6.3.4.13). Genes: purD (Nham_3173, Q1QIN9)
  5-phospho-beta-D-ribosylamine + glycine + ATP = N(1)-(5-phospho-beta-D-ribosyl)glycinamide + ADP + phosphate + H(+) [RHEA:17453]

Sub-pathway: N(2)-formyl-N(1)-(5-phospho-D-ribosyl)glycinamide from N(1)-(5-phospho-D-ribosyl)glycinamide (10-formyl THF route)
Step 1 of 1: phosphoribosylglycinamide formyltransferase 1 (EC 2.1.2.2). Genes: purN (Nham_2119, Q1QLI1)
  N(1)-(5-phospho-beta-D-ribosyl)glycinamide + (6R)-10-formyltetrahydrofolate = N(2)-formyl-N(1)-(5-phospho-beta-D-ribosyl)glycinamide + (6S)-5,6,7,8-tetrahydrofolate + H(+) [RHEA:15053]

Sub-pathway: 5-amino-1-(5-phospho-D-ribosyl)imidazole from N(2)-formyl-N(1)-(5-phospho-D-ribosyl)glycinamide
Step 1 of 2: phosphoribosylformylglycinamidine synthase (EC 6.3.5.3). Genes: purS (Nham_1634, Q1QMU4)
  N(2)-formyl-N(1)-(5-phospho-beta-D-ribosyl)glycinamide + L-glutamine + ATP + H2O = 2-formamido-N(1)-(5-O-phospho-beta-D-ribosyl)acetamidine + L-glutamate + ADP + phosphate + H(+) [RHEA:17129]

Sub-pathway: 5-amino-1-(5-phospho-D-ribosyl)imidazole-4-carboxylate from 5-amino-1-(5-phospho-D-ribosyl)imidazole (N5-CAIR route)
Step 1 of 2: 5-(carboxyamino)imidazole ribonucleotide synthase (EC 6.3.4.18). Genes: purK (Nham_1235, Q1QNY4)
  5-amino-1-(5-phospho-beta-D-ribosyl)imidazole + hydrogencarbonate + ATP = 5-carboxyamino-1-(5-phospho-D-ribosyl)imidazole + ADP + phosphate + 2 H(+) [RHEA:19317]
Step 2 of 2: 5-(carboxyamino)imidazole ribonucleotide mutase (EC 5.4.99.18). Genes: purE (Nham_1236, Q1QNY3)
  5-carboxyamino-1-(5-phospho-D-ribosyl)imidazole + H(+) = 5-amino-1-(5-phospho-D-ribosyl)imidazole-4-carboxylate [RHEA:13193]

Sub-pathway: 5-amino-1-(5-phospho-D-ribosyl)imidazole-4-carboxamide from 5-amino-1-(5-phospho-D-ribosyl)imidazole-4-carboxylate
Step 1 of 2: phosphoribosylaminoimidazolesuccinocarboxamide synthase (EC 6.3.2.6). Genes: purC (Nham_1633, Q1QMU5)
  5-amino-1-(5-phospho-D-ribosyl)imidazole-4-carboxylate + L-aspartate + ATP = (2S)-2-[5-amino-1-(5-phospho-beta-D-ribosyl)imidazole-4-carboxamido]succinate + ADP + phosphate + 2 H(+) [RHEA:22628]
Step 2 of 2: adenylosuccinate lyase (EC 4.3.2.2). Genes: Nham_2569 (Q1QK96)
  N(6)-(1,2-dicarboxyethyl)-AMP = fumarate + AMP [RHEA:16853]
  (2S)-2-[5-amino-1-(5-phospho-beta-D-ribosyl)imidazole-4-carboxamido]succinate = 5-amino-1-(5-phospho-beta-D-ribosyl)imidazole-4-carboxamide + fumarate [RHEA:23920]
